MapMan bin: Lipid metabolism > fatty acid metabolism > fatty acid transport > fatty acid transporter (ABCA)
Species: Beta vulgaris subsp. vulgaris
Database: MapMan bin assignment (MapMan store resource 534)
Identifier: 5.1.8.3
Parent bin: Lipid metabolism > fatty acid metabolism > fatty acid transport

Genes assigned to this bin (2):
- bv_007860_otox
- bv9_208000_fcya
